Methylglyoxal degradation in Hyella patelloides LEGE 07179

Class: Secondary metabolite metabolism. Proteins placed by automatic annotation (unreviewed entries).

Sub-pathway: (R)-lactate from methylglyoxal
Step 1 of 2: lactoylglutathione lyase (EC 4.4.1.5). Genes: gloA (H1P_620040, A0A563W1H6)
  (R)-S-lactoylglutathione = methylglyoxal + glutathione [RHEA:19069]
Step 2 of 2: hydroxyacylglutathione hydrolase (EC 3.1.2.6). Genes: gloB (H1P_610007, A0A563W1C0)
  an S-(2-hydroxyacyl)glutathione + H2O = a 2-hydroxy carboxylate + glutathione + H(+) [RHEA:21864]
